Organism: Punica granatum
Source: MapMan bin assignment (PLAZA 5.0)

Subunit alpha (2):
PGR044G1342, PGR083G2748

Subunit beta (2):
PGR004G0727, PGR119G2055

Subunit gamma (1):
PGR083G1518

MapMan bin: Protein translocation > endoplasmic reticulum > co-translational insertion system > Sec61 subcomplex
Identifier: 23.3.1.3
Parent bin: Protein translocation > endoplasmic reticulum > co-translational insertion system
Child terms with annotated genes: Protein translocation > endoplasmic reticulum > co-translational insertion system > Sec61 subcomplex > subunit alpha (2); Protein translocation > endoplasmic reticulum > co-translational insertion system > Sec61 subcomplex > subunit beta (2); Protein translocation > endoplasmic reticulum > co-translational insertion system > Sec61 subcomplex > subunit gamma (1)
